A KEGG organism pathway
Organism: Schaalia odontolytica (Prokaryotes > Bacteria > Actinomycetota > Schaalia)
Projected from a reference pathway through KEGG orthologs, so not all of it need apply to this organism.

[Reactions]
  3-Oxopropanoate => Acetyl-CoA. 3-Oxopropanoate + CoA + NAD+ <=> Acetyl-CoA + CO2 + NADH + H+ (R00705, EC 1.2.1.18, 1.2.1.27). Catalysed by malonate-semialdehyde dehydrogenase (acetylating) / methylmalonate-semialdehyde dehydrogenase: FBF35_02920.
  3-Oxopropanoate => Acetyl-CoA. 3-Oxopropanoate + CoA + NADP+ <=> Acetyl-CoA + CO2 + NADPH + H+ (R00706, EC 1.2.1.18). Catalysed by malonate-semialdehyde dehydrogenase (acetylating) / methylmalonate-semialdehyde dehydrogenase: FBF35_02920.
  Propanoyl-CoA => (S)-Methylmalonyl-CoA. ATP + Propanoyl-CoA + HCO3- <=> ADP + Orthophosphate + (S)-Methylmalonyl-CoA (R01859, EC 6.4.1.3). Catalysed by propionyl-CoA carboxylase beta subunit: FBF35_04420; acetyl-CoA/propionyl-CoA/long-chain acyl-CoA carboxylase, biotin carboxylase, biotin carboxyl carrier protein: FBF35_04425.
  Propanoyl phosphate <=> Propanoyl-CoA. Propanoyl-CoA + Orthophosphate <=> Propanoyl phosphate + CoA (R00921, EC 2.3.1.8). Catalysed by phosphate acetyltransferase: FBF35_08295.
  2-Oxobutanoate <=> Propanoyl-CoA. 2-Oxobutanoate + CoA <=> Propanoyl-CoA + Formate (R06987, EC 2.3.1.54). Catalysed by formate C-acetyltransferase: pflB (FBF35_04085).
  Thiamin diphosphate + 2-Oxobutanoate => 2-(alpha-Hydroxypropyl)thiamine diphosphate. 2-Oxobutanoate + Thiamin diphosphate <=> 2-(alpha-Hydroxypropyl)thiamine diphosphate + CO2 (R10996, EC 1.2.4.4). Catalysed by 2-oxoisovalerate dehydrogenase E1 component: FBF35_02265.
  2-(alpha-Hydroxypropyl)thiamine diphosphate + Enzyme N6-(lipoyl)lysine <=> Enzyme N6-(S-propyldihydrolipoyl)lysine + Thiamin diphosphate (R10997, EC 1.2.4.4). Catalysed by 2-oxoisovalerate dehydrogenase E1 component: FBF35_02265.
  Enzyme N6-(dihydrolipoyl)lysine => Enzyme N6-(lipoyl)lysine. Enzyme N6-(dihydrolipoyl)lysine + NAD+ <=> Enzyme N6-(lipoyl)lysine + NADH + H+ (R07618, EC 1.8.1.4). Catalysed by dihydrolipoyl dehydrogenase: lpdA (FBF35_02260), lpdA (FBF35_05065).
  Propanoate <=> Propanoyl phosphate. ATP + Propanoate <=> ADP + Propanoyl phosphate (R01353, EC 2.7.2.1). Catalysed by acetate kinase: FBF35_08300.
  Acetyl-CoA => Malonyl-CoA. ATP + Acetyl-CoA + HCO3- <=> ADP + Orthophosphate + Malonyl-CoA (R00742, EC 6.4.1.2). Catalysed by acetyl-CoA/propionyl-CoA/long-chain acyl-CoA carboxylase, biotin carboxylase, biotin carboxyl carrier protein: FBF35_04425.
  (S)-Methylmalonate semialdehyde => Propanoyl-CoA. (S)-Methylmalonate semialdehyde + CoA + NAD+ <=> Propanoyl-CoA + CO2 + NADH + H+ (R00935, EC 1.2.1.27). Catalysed by malonate-semialdehyde dehydrogenase (acetylating) / methylmalonate-semialdehyde dehydrogenase: FBF35_02920.
  Succinate <=> Succinyl-CoA. ATP + Succinate + CoA <=> ADP + Orthophosphate + Succinyl-CoA (R00405, EC 6.2.1.5). Catalysed by succinyl-CoA synthetase alpha subunit: sucD (FBF35_02420); succinyl-CoA synthetase beta subunit: sucC (FBF35_02415).
  2-Hydroxybutanoic acid <=> 2-Oxobutanoate. 2-Hydroxybutanoic acid + NAD+ <=> 2-Oxobutanoate + NADH + H+ (R01000, EC 1.1.1.27). Catalysed by L-lactate dehydrogenase: FBF35_06645.

This pathway is Propanoate metabolism - Schaalia odontolytica.
KEGG pathway soo00640
Class: Metabolism > Carbohydrate metabolism
